A KEGG organism pathway
Organism: Brevundimonas diminuta (Prokaryotes > Bacteria > Alphaproteobacteria > Brevundimonas)
Projected from a reference pathway through KEGG orthologs, so not all of it need apply to this organism.

## Reactions
- L-Aspartate => 4-Phospho-L-aspartate. ATP + L-Aspartate <=> ADP + 4-Phospho-L-aspartate (R00480, EC 2.7.2.4). Catalysed by aspartate kinase: EQG53_05325.
- Pyruvate + L-Aspartate 4-semialdehyde => (2S,4S)-4-Hydroxy-2,3,4,5-tetrahydrodipicolinate. L-Aspartate 4-semialdehyde + Pyruvate <=> (2S,4S)-4-Hydroxy-2,3,4,5-tetrahydrodipicolinate + H2O (R10147, EC 4.3.3.7). Catalysed by 4-hydroxy-tetrahydrodipicolinate synthase: EQG53_11455.
- (2S,4S)-4-Hydroxy-2,3,4,5-tetrahydrodipicolinate => 2,3,4,5-Tetrahydrodipicolinate. 2,3,4,5-Tetrahydrodipicolinate + NAD+ + H2O <=> (2S,4S)-4-Hydroxy-2,3,4,5-tetrahydrodipicolinate + NADH + H+ (R04198, EC 1.17.1.8). Catalysed by 4-hydroxy-tetrahydrodipicolinate reductase: EQG53_04555.
- (2S,4S)-4-Hydroxy-2,3,4,5-tetrahydrodipicolinate => 2,3,4,5-Tetrahydrodipicolinate. 2,3,4,5-Tetrahydrodipicolinate + NADP+ + H2O <=> (2S,4S)-4-Hydroxy-2,3,4,5-tetrahydrodipicolinate + NADPH + H+ (R04199, EC 1.17.1.8). Catalysed by 4-hydroxy-tetrahydrodipicolinate reductase: EQG53_04555.

## Other genes on the map
- EQG53_03665: aspartate-semialdehyde dehydrogenase [K00133; EC 1.2.1.11]

The pathway described above: Monobactam biosynthesis - Brevundimonas diminuta
KEGG pathway bdm00261
Class: Metabolism > Biosynthesis of other secondary metabolites

Monobactams are beta-lactam antibiotics containing a monocyclic beta-lactam nucleus, which is structurally different from penicillin and cephalosporin core structures with another fused ring. This diagram shows biosynthesis of nocardicin A, a naturally occurring monobactam, via the pentapeptide formed by condensation of L-4-hydroxyphenylglycine (L-pHPG), L-arginine and L-serine. Other naturally occurring monobactams are also shown but the biosynthetic pathway is not yet fully characterized. Sulfazecin and other 3-aminomonobactamic acid derivatives are derived from serine or threonine, and tabtoxinine-beta-lactam is a phytotoxin. Aztreonam, a synthetic monobactam originally isolated as SQ 26,180 from Chromobacterium violaceum, is the first clinically used monobactam.
